Target: Zfp831
Organism: Rattus norvegicus (translated from human by orthology)
Evidence: text mining, prediction, high-throughput screens or automatic expansion of pathway diagrams; not curated as such by hand
Identifier: A0A0G2JZX4

Text-mined or predicted regulation:
1. Transcription factors without a cited paper, each regulates transcription of Zfp831: A0A8I5ZMQ8, Egr1, Ets1, Foxa1, Runx1, Tal1, Tfap2c [PAZAR, DoRothEA confidence D]; A0A8I5ZPH2, Pdx1, Smad4 [ReMap, DoRothEA confidence D]; Gata3 [ARACNe-GTEx, PAZAR, DoRothEA confidence D]